MapMan bin: Lipid metabolism > phytosterol biosynthesis > phytosterol glycosylation
Species: Oropetium thomaeum
Database: MapMan bin assignment (PLAZA 5.0)
Identifier: 5.5.3
Parent bin: Lipid metabolism > phytosterol biosynthesis
Child terms with annotated genes: Lipid metabolism > phytosterol biosynthesis > phytosterol glycosylation > UDP-glucose:sterol glucosyltransferase (3)

Lipid metabolism > phytosterol biosynthesis > phytosterol glycosylation > UDP-glucose:sterol glucosyltransferase (3):
Ot_Chr3_g12904, Ot_Chr7_g24357, Ot_Chr6_gn36680
